Adenosylcobalamin biosynthesis in Chryseobacterium luteum

Class: Cofactor biosynthesis. Proteins placed by automatic annotation (unreviewed entries).

Sub-pathway: adenosylcobalamin from cob(II)yrinate a,c-diamide
Step 2 of 7: corrinoid adenosyltransferase (EC 2.5.1.17). Genes: IX38_11015 (A0A085ZHK7)
  2 cob(II)yrinate a,c diamide + reduced [electron-transfer flavoprotein] + 2 ATP = 2 adenosylcob(III)yrinate a,c-diamide + 2 triphosphate + oxidized [electron-transfer flavoprotein] + 3 H(+) [RHEA:11528]
  2 cob(II)alamin + reduced [electron-transfer flavoprotein] + 2 ATP = 2 adenosylcob(III)alamin + 2 triphosphate + oxidized [electron-transfer flavoprotein] + 3 H(+) [RHEA:28671]
